Histidine biosynthesis in Rouxiella chamberiensis DSM 28324

Genome GCF_026967475.1 (Gammaproteobacteria); 8 of 11 orthologous groups present.

- PrsA, Phosphoribosylpyrophosphate synthetase (COG0462; EC 2.7.6.1): O1V66_RS04100 (WP_152623588.1, 315 aa)
  D-ribose 5-phosphate + ATP = 5-phospho-alpha-D-ribose 1-diphosphate + AMP + H(+)
- HisG, ATP phosphoribosyltransferase (COG0040; EC 2.4.2.17): O1V66_RS05985 (WP_045048043.1, 299 aa)
  1-(5-phospho-beta-D-ribosyl)-ATP + diphosphate = 5-phospho-alpha-D-ribose 1-diphosphate + ATP
- HisI2, Phosphoribosyl-ATP pyrophosphohydrolase (COG0140; EC 3.6.1.31): O1V66_RS05950 (WP_045048225.1, 204 aa)
  1-(5-phospho-beta-D-ribosyl)-ATP + H2O = 1-(5-phospho-beta-D-ribosyl)-5'-AMP + diphosphate + H(+)
- HisI1, Phosphoribosyl-AMP cyclohydrolase (COG0139; EC 3.5.4.19): O1V66_RS05950 (WP_045048225.1, 204 aa)
  1-(5-phospho-beta-D-ribosyl)-5'-AMP + H2O = 1-(5-phospho-beta-D-ribosyl)-5-[(5-phospho-beta-D-ribosylamino)methylideneamino]imidazole-4-carboxamide
- HisA, Phosphoribosylformimino-5-aminoimidazole carboxamide ribonucleotide (ProFAR) isomerase (COG0106; EC 5.3.1.16): O1V66_RS05960 (WP_045048048.1, 245 aa)
  1-(5-phospho-beta-D-ribosyl)-5-[(5-phospho-beta-D-ribosylamino)methylideneamino]imidazole-4-carboxamide = 5-[(5-phospho-1-deoxy-D-ribulos-1-ylimino)methylamino]-1-(5-phospho-beta-D-ribosyl)imidazole-4-carboxamide
- HisB2, Imidazole glycerol-phosphate dehydratase (COG0131; EC 4.2.1.19): O1V66_RS05970 (WP_045048046.1, 360 aa)
  D-erythro-1-(imidazol-4-yl)glycerol 3-phosphate = 3-(imidazol-4-yl)-2-oxopropyl phosphate + H2O
- HisB1/GmhB, Histidinol phosphatase, HAD superfamily (COG0241; EC 3.1.3.15): O1V66_RS05970 (WP_045048046.1, 360 aa), O1V66_RS21690 (WP_269128014.1, 188 aa)
  L-histidinol phosphate + H2O = L-histidinol + phosphate
- HisD, Histidinol dehydrogenase (COG0141; EC 1.1.1.23): O1V66_RS05980 (WP_045048044.1, 437 aa)
  L-histidinol + 2 NAD(+) + H2O = L-histidine + 2 NADH + 3 H(+)
Not found in this genome: HisF (COG0107), HisH (COG0118), HIS2 (COG1387)
